Pathway: Pinene, camphor and geraniol degradation - Nocardia terpenica
KEGG pathway ntp00907
Organism: Nocardia terpenica (Prokaryotes > Bacteria > Actinomycetota > Nocardia)
Derived from the reference map by orthology, which does not show that the pathway is active here.
Class: Metabolism > Metabolism of terpenoids and polyketides

Reactions:
  3-Hydroxy-3-(4-methylpent-3-en-1-yl)glutaryl-CoA => 7-Methyl-3-oxo-6-octenoyl-CoA. 3-Hydroxy-3-(4-methylpent-3-en-1-yl)glutaryl-CoA <=> 7-Methyl-3-oxo-6-octenoyl-CoA + Acetate (R08090, EC 4.1.3.4). Catalysed by hydroxymethylglutaryl-CoA lyase: CRH09_32870.
  7-Methyl-3-oxo-6-octenoyl-CoA => 5-Methylhex-4-enoyl-CoA. 7-Methyl-3-oxo-6-octenoyl-CoA + CoA <=> 5-Methylhex-4-enoyl-CoA + Acetyl-CoA (R08091, EC 2.3.1.16). Catalysed by acetyl-CoA acyltransferase: CRH09_03410, CRH09_03470, CRH09_06140, CRH09_32550, CRH09_38785.
  (2E)-5-Methylhexa-2,4-dienoyl-CoA => 3-Hydroxy-5-methylhex-4-enoyl-CoA. (2E)-5-Methylhexa-2,4-dienoyl-CoA + H2O <=> 3-Hydroxy-5-methylhex-4-enoyl-CoA (R08093, EC 4.2.1.17). Catalysed by enoyl-CoA hydratase: CRH09_06835, CRH09_09450, CRH09_24410, CRH09_28830; 3-hydroxyacyl-CoA dehydrogenase / enoyl-CoA hydratase / 3-hydroxybutyryl-CoA epimerase: CRH09_02190.
  3-Hydroxy-5-methylhex-4-enoyl-CoA => 5-Methyl-3-oxo-4-hexenoyl-CoA. 3-Hydroxy-5-methylhex-4-enoyl-CoA + NAD+ <=> 5-Methyl-3-oxo-4-hexenoyl-CoA + NADH + H+ (R08094, EC 1.1.1.35). Catalysed by 3-hydroxyacyl-CoA dehydrogenase / enoyl-CoA hydratase / 3-hydroxybutyryl-CoA epimerase: CRH09_02190.
  5-Methyl-3-oxo-4-hexenoyl-CoA => 3-Methylcrotonyl-CoA. 5-Methyl-3-oxo-4-hexenoyl-CoA + CoA <=> 3-Methylcrotonyl-CoA + Acetyl-CoA (R08095, EC 2.3.1.16). Catalysed by acetyl-CoA acyltransferase: CRH09_03410, CRH09_03470, CRH09_06140, CRH09_32550, CRH09_38785.
  cis-2-Methyl-5-isopropylhexa-2,5-dienoyl-CoA => 3-Hydroxy-2,6-dimethyl-5-methylene-heptanoyl-CoA. cis-2-Methyl-5-isopropylhexa-2,5-dienoyl-CoA + H2O <=> 3-Hydroxy-2,6-dimethyl-5-methylene-heptanoyl-CoA (R06411, EC 4.2.1.17). Catalysed by enoyl-CoA hydratase: CRH09_06835, CRH09_09450, CRH09_24410, CRH09_28830; 3-hydroxyacyl-CoA dehydrogenase / enoyl-CoA hydratase / 3-hydroxybutyryl-CoA epimerase: CRH09_02190.
  trans-2-Methyl-5-isopropylhexa-2,5-dienoyl-CoA => 3-Hydroxy-2,6-dimethyl-5-methylene-heptanoyl-CoA. trans-2-Methyl-5-isopropylhexa-2,5-dienoyl-CoA + H2O <=> 3-Hydroxy-2,6-dimethyl-5-methylene-heptanoyl-CoA (R06412, EC 4.2.1.17). Catalysed by enoyl-CoA hydratase: CRH09_06835, CRH09_09450, CRH09_24410, CRH09_28830; 3-hydroxyacyl-CoA dehydrogenase / enoyl-CoA hydratase / 3-hydroxybutyryl-CoA epimerase: CRH09_02190.
  Links (R)-(+)-Citronellal and Citronellate. (R)-(+)-Citronellal + NAD+ + H2O <=> Citronellate + NADH + H+ (R08087, EC 1.2.1.-). Catalysed by citronellol/citronellal dehydrogenase: CRH09_00970.
  Links (S)-(-)-Citronellal and Citronellate. (S)-(-)-Citronellal + NAD+ + H2O <=> Citronellate + NADH + H+ (R08096, EC 1.2.1.-). Catalysed by citronellol/citronellal dehydrogenase: CRH09_00970.
  Links beta-Citronellol and (R)-(+)-Citronellal. beta-Citronellol + NAD+ <=> (R)-(+)-Citronellal + NADH + H+ (R10125, EC 1.1.1.-). Catalysed by citronellol/citronellal dehydrogenase: CRH09_00970.
  Links (-)-Citronellol and (S)-(-)-Citronellal. (-)-Citronellol + NAD+ <=> (S)-(-)-Citronellal + NADH + H+ (R10126, EC 1.1.1.-). Catalysed by citronellol/citronellal dehydrogenase: CRH09_00970.

Compounds on the reference map, across all species:
Acetyl-CoA; 2-Methylpropanoyl-CoA; (+)-Camphor; (-)-Camphor; 3-(4-Methylpent-3-en-1-yl)pent-2-enedioyl-CoA; Geranial; Geraniol; Geranoyl-CoA; alpha-Pinene-oxide; 5-Oxo-1,2-campholide; (+)-Bornane-2,5-dione; 3-Methylcrotonyl-CoA; (+)-exo-5-Hydroxycamphor; (Z)-2-Methyl-5-isopropylhexa-2,5-dienal; 3-Hydroxy-3-(4-methylpent-3-en-1-yl)glutaryl-CoA; [(1R)-2,2,3-Trimethyl-5-oxocyclopent-3-enyl]acetyl-CoA; cis-Citral; (R)-(+)-Citronellal; beta-Citronellol; Nerol; alpha-Pinene; Pinocarvone; (S)-(-)-Citronellal; (-)-Citronellol; Myrtenol; Myrtenal; Myrtenic acid; Pinocarveol; trans-2-Methyl-5-isopropylhexa-2,5-dienal; trans-2-Methyl-5-isopropylhexa-2,5-dienoic acid; cis-2-Methyl-5-isopropylhexa-2,5-dienoic acid; trans-2-Methyl-5-isopropylhexa-2,5-dienoyl-CoA; cis-2-Methyl-5-isopropylhexa-2,5-dienoyl-CoA; 3-Hydroxy-2,6-dimethyl-5-methylene-heptanoyl-CoA; 2,6-Dimethyl-5-methylene-3-oxo-heptanoyl-CoA; 3-Isopropylbut-3-enoyl-CoA; 3-Isopropyl-3-butenoic acid; Geranic acid; Citronellate; Citronellyl-CoA; trans-Geranyl-CoA; 7-Methyl-3-oxo-6-octenoyl-CoA; (2E)-5-Methylhexa-2,4-dienoyl-CoA; 3-Hydroxy-5-methylhex-4-enoyl-CoA; 5-Methylhex-4-enoyl-CoA; 5-Methyl-3-oxo-4-hexenoyl-CoA; [(1R)-2,2,3-Trimethyl-5-oxocyclopent-3-enyl]acetate; Bornane-2,6-dione; [(2R)-3,3,4-Trimethyl-6-oxo-3,6-dihydro-1H-pyran-2-yl]acetyl-CoA; (+)-6-exo-Hydroxycamphor; (+)-6-endo-Hydroxycamphor; [(1S)-4-Hydroxy-2,2,3-trimethylcyclopent-3-enyl]acetate; (-)-Bornane-2,5-dione; (-)-5-Oxo-1,2-campholide; (-)-3-exo-Hydroxycamphor

Related pathways:
  Valine, leucine and isoleucine degradation; Limonene degradation
